NAD(+) biosynthesis in Acetobacter senegalensis

Class: Cofactor biosynthesis. Proteins placed by automatic annotation (unreviewed entries).

Sub-pathway: quinolinate from iminoaspartate
Step 1 of 1: quinolinate synthase (EC 2.5.1.72). Genes: nadA (ASN_1519, A0A0U5EWF0)
  iminosuccinate + dihydroxyacetone phosphate = quinolinate + phosphate + 2 H2O + H(+) [RHEA:25888]

Sub-pathway: nicotinate D-ribonucleotide from quinolinate
Step 1 of 1: nicotinate-nucleotide diphosphorylase (carboxylating) (EC 2.4.2.19). Genes: nadC (ASN_1518, A0A0U5EV95)
  nicotinate beta-D-ribonucleotide + CO2 + diphosphate = quinolinate + 5-phospho-alpha-D-ribose 1-diphosphate + 2 H(+) [RHEA:12733]

Sub-pathway: deamido-NAD(+) from nicotinate D-ribonucleotide
Step 1 of 1: nicotinate-nucleotide adenylyltransferase (EC 2.7.7.18). Genes: nadD (ASN_2033, A0A0U5EV09)
  nicotinate beta-D-ribonucleotide + ATP + H(+) = deamido-NAD(+) + diphosphate [RHEA:22860]

Sub-pathway: NAD(+) from deamido-NAD(+) (L-Gln route)
Step 1 of 1: NAD(+) synthase (glutamine-hydrolyzing) (EC 6.3.5.1). Genes: nadE (ASN_1656, A0A0U5EWS1)
  deamido-NAD(+) + L-glutamine + ATP + H2O = L-glutamate + AMP + diphosphate + NAD(+) + H(+) [RHEA:24384]
